Glyoxylate and dicarboxylate metabolism - Helicobacter mustelae
KEGG pathway hms00630
Organism: Helicobacter mustelae (Prokaryotes > Bacteria > Campylobacterota > Helicobacter)
The steps and any description are KEGG's general ones. This genome's genes are matched to them by orthology.
Class: Metabolism > Carbohydrate metabolism

[Reactions]
* Acetyl-CoA => Acetoacetyl-CoA. 2 Acetyl-CoA <=> CoA + Acetoacetyl-CoA (R00238, EC 2.3.1.9). Catalysed by acetyl-CoA C-acetyltransferase: atoB2 (HMU10780).
* Glycolate + Oxygen <=> Glyoxylate + Hydrogen peroxide (R00475, EC 1.1.3.15). Catalysed by glycolate dehydrogenase FAD-linked subunit: glcD (HMU02830); glycolate dehydrogenase iron-sulfur subunit: HMU09940.
* Hydrogen peroxide => Oxygen. 2 Hydrogen peroxide <=> Oxygen + 2 H2O (R00009, EC 1.11.1.6). Catalysed by catalase: katA (HMU10960), HMU10190.
* Glycine => L-Serine. 5,10-Methylenetetrahydrofolate + Glycine + H2O <=> Tetrahydrofolate + L-Serine (R00945, EC 2.1.2.1). Catalysed by glycine hydroxymethyltransferase: glyA (HMU11200).
* Acetyl-CoA + Oxaloacetate <=> Citrate. Citrate + CoA <=> Acetyl-CoA + H2O + Oxaloacetate (R00351, EC 2.3.3.1). Catalysed by citrate synthase: gltA (HMU04620).
* Citrate <=> cis-Aconitate. Citrate <=> cis-Aconitate + H2O (R01325, EC 4.2.1.3). Catalysed by aconitate hydratase 2 / 2-methylisocitrate dehydratase: acnB (HMU05550).
* cis-Aconitate <=> Isocitrate. Isocitrate <=> cis-Aconitate + H2O (R01900, EC 4.2.1.3). Catalysed by aconitate hydratase 2 / 2-methylisocitrate dehydratase: acnB.
* Glycolate => Glyoxylate. Glycolate + Acceptor <=> Glyoxylate + Reduced acceptor (R00476, EC 1.1.99.14). Catalysed by glycolate dehydrogenase FAD-linked subunit: glcD; glycolate dehydrogenase iron-sulfur subunit: HMU09940.
* L-Glutamate => L-Glutamine. ATP + L-Glutamate + Ammonia <=> ADP + Orthophosphate + L-Glutamine (R00253, EC 6.3.1.2). Catalysed by glutamine synthetase: glnA (HMU14230).
* 4-Hydroxy-2-oxoglutarate <=> Pyruvate + Glyoxylate (R00470, EC 4.1.3.42). Catalysed by 2-dehydro-3-deoxyphosphogluconate aldolase / (4S)-4-hydroxy-2-oxoglutarate aldolase: eda (HMU04940).
* N-Formylderivatives => Formate. 10-Formyltetrahydrofolate + H2O <=> Formate + Tetrahydrofolate (R00944, EC 3.5.1.10). Catalysed by formyltetrahydrofolate deformylase: purU (HMU05570).
